Organism: Xenorhabdus vietnamensis. Proteins placed by automatic annotation (unreviewed entries).

Member: molybdopterin synthase (EC 2.8.1.12). Genes: Xvie_01903 (A0A1Y2SFU9)
  2 [molybdopterin-synthase sulfur-carrier protein]-C-terminal-Gly-aminoethanethioate + cyclic pyranopterin phosphate + H2O = molybdopterin + 2 [molybdopterin-synthase sulfur-carrier protein]-C-terminal Gly-Gly + 2 H(+) [RHEA:26333]
Member: molybdopterin adenylyltransferase (EC 2.7.7.75). Genes: Xvie_00108 (A0A1Y2SHP6)
  molybdopterin + ATP + H(+) = adenylyl-molybdopterin + diphosphate [RHEA:31331]
Member: molybdopterin molybdotransferase (EC 2.10.1.1). Genes: Xvie_01878 (A0A1Y2SDR7)
  adenylyl-molybdopterin + molybdate = Mo-molybdopterin + AMP + H(+) [RHEA:35047]
Member: GTP 3',8-cyclase (EC 4.1.99.22). Genes: moaA (Xvie_01906, A0A1Y2SER3)
  GTP + AH2 + S-adenosyl-L-methionine = (8S)-3',8-cyclo-7,8-dihydroguanosine 5'-triphosphate + 5'-deoxyadenosine + L-methionine + A + H(+) [RHEA:49576]
Member: cyclic pyranopterin monophosphate synthase (EC 4.6.1.17). Genes: moaC (Xvie_01905, A0A1Y2SFT9)
  (8S)-3',8-cyclo-7,8-dihydroguanosine 5'-triphosphate = cyclic pyranopterin phosphate + diphosphate [RHEA:49580]
Other members. Genes: Xvie_01904 (A0A1Y2SEQ0)

Pathway: molybdopterin biosynthesis (cofactor biosynthesis) in Xenorhabdus vietnamensis.
